Pyrimidine degradation in Labrenzia CP4

Genome GCF_001579905.1 (Alphaproteobacteria); 7 of 7 orthologous groups present.

- SsuD, Pyrimidine monooxygenase RutA (COG2141; EC 1.14.99.46): ACP90_RS01275 (WP_062486128.1, 331 aa), ACP90_RS16480 (WP_062488969.1, 447 aa), ACP90_RS18300 (WP_055659188.1, 384 aa), ACP90_RS25130 (WP_022998918.1, 363 aa)
  (1) uracil + FMNH2 + NADH + O2 = (Z)-3-ureidoacrylate + FMN + NAD(+) + H2O + H(+). (2) thymine + FMNH2 + NADH + O2 = (Z)-2-methylureidoacrylate + FMN + NAD(+) + H2O + H(+)
- PncA, Ureidoacrylate amidohydrolase (COG1335; EC 3.5.1.110): ACP90_RS10555 (WP_023000749.1, 285 aa), ACP90_RS22840 (WP_062490243.1, 214 aa)
  (1) (Z)-3-ureidoacrylate + H2O + H(+) = (Z)-3-aminoacrylate + NH4(+) + CO2. (2) (Z)-2-methylureidoacrylate + H2O + H(+) = (Z)-2-methylaminoacrylate + NH4(+) + CO2
- RidA, Enamine deaminase RidA (COG0251; EC 3.5.99.10): ACP90_RS00595 (WP_062485943.1, 132 aa), ACP90_RS03715 (WP_062486840.1, 131 aa), ACP90_RS11730 (WP_062488445.1, 124 aa), ACP90_RS15445 (WP_022998792.1, 128 aa), ACP90_RS16855 (WP_062489014.1, 155 aa), ACP90_RS17685 (WP_062489106.1, 127 aa), ACP90_RS18525 (WP_022997649.1, 131 aa), ACP90_RS19560 (WP_022997865.1, 130 aa), ACP90_RS22380 (WP_023001906.1, 116 aa), ACP90_RS26880 (WP_062491101.1, 134 aa)
  (1) 2-iminobutanoate + H2O = 2-oxobutanoate + NH4(+). (2) 2-iminopropanoate + H2O = pyruvate + NH4(+)
- NfnB, Malonic semialdehyde reductase (COG0778; EC 1.1.1.298): ACP90_RS07240 (WP_022998116.1, 220 aa), ACP90_RS12290 (WP_062488499.1, 198 aa), ACP90_RS19845 (WP_062489566.1, 194 aa), ACP90_RS26950 (WP_062491110.1, 233 aa)
  3-hydroxypropanoate + NADP(+) = 3-oxopropanoate + NADPH + H(+)
- YdfG, 3-hydroxy acid dehydrogenase (COG4221; 1.1.1.298;EC 1.1.1.381): ACP90_RS03670 (WP_062486828.1, 242 aa), ACP90_RS08090 (WP_055656727.1, 293 aa), ACP90_RS10115 (WP_062488241.1, 249 aa), ACP90_RS18695 (WP_062489282.1, 249 aa), ACP90_RS24870 (WP_022999646.1, 253 aa), ACP90_RS25885 (WP_062492006.1, 250 aa)
  3-hydroxypropanoate + NADP(+) = 3-oxopropanoate + NADPH + H(+); L-allo-threonine + NADP(+) = aminoacetone + CO2 + NADPH
- RutF, NADH-flavin reductase (COG1853; EC 1.5.1.42): ACP90_RS11935 (WP_023001030.1, 175 aa), ACP90_RS12295 (WP_062488500.1, 200 aa), ACP90_RS18310 (WP_062489207.1, 171 aa), ACP90_RS25135 (WP_062490721.1, 161 aa)
  FMNH2 + NAD(+) = FMN + NADH + 2 H(+)
- UraA, Xanthine/uracil permease (COG2233): ACP90_RS23530 (WP_062490358.1, 478 aa)
